A KEGG organism pathway
Organism: Cognatishimia activa (Prokaryotes > Bacteria > Alphaproteobacteria > Cognatishimia)
Projected from a reference pathway through KEGG orthologs, so not all of it need apply to this organism.
Only part of this genome's gene assignments is listed here.

Genes:
* cysE (HZ995_13040): serine O-acetyltransferase [K00640; EC 2.3.1.30]

Name of this pathway: Exopolysaccharide biosynthesis - Cognatishimia activa
KEGG pathway cact00543
Class: Metabolism > Glycan biosynthesis and metabolism

Extracellular polysaccharides or exopolysaccharides (EPS) are diverse macromolecules synthesized by microorganisms and secreted into the surrounding environment. Major parts of biofilms for bacterial communities are formed by exopolysaccharides, such as colonic acid, alginate, Psl polysaccharide, poly-N-acetyl-glucosamine and vibrio polysaccharide. Other examples of EPSs include amylovoran and stewartan in plant-pathogenic bacteria, as well as industrially used xanthan.
